Xylene degradation - Pengzhenrongella sicca
KEGG pathway psic00622
Organism: Pengzhenrongella sicca (Prokaryotes > Bacteria > Actinomycetota > Pengzhenrongella)
Derived from the reference map by orthology, which does not show that the pathway is active here.
Class: Metabolism > Xenobiotics biodegradation and metabolism

Reactions:
* 4-Methylcatechol => 2-Hydroxy-5-methyl-cis,cis-muconic semialdehyde. 4-Methylcatechol + Oxygen <=> 2-Hydroxy-5-methyl-cis,cis-muconic semialdehyde (R05295, EC 1.13.11.2). Catalysed by catechol 2,3-dioxygenase: J4E96_14150.
* 2,3-Dihydroxytoluene => 2-Hydroxy-6-keto-2,4-heptadienoate. 2,3-Dihydroxytoluene + Oxygen <=> 2-Hydroxy-6-keto-2,4-heptadienoate (R04089, EC 1.13.11.2). Catalysed by catechol 2,3-dioxygenase: J4E96_14150.
